EMBL GEMs Rhodothermus marinus DSM 4252: Aromatic Compounds Degradation, B Ketoadipate pathway
Organism: Rhodothermus marinus DSM 4252
6 reactions and 2 genes.
The model file names no subsystems; reactions are grouped by the subsystem or pathway that their identifiers have in BiGG, VMH, KEGG or MetaCyc, so a group may be only a fragment of its pathway.

1. 4 hydroxybenzoate NADPHoxygen oxidoreductase  3 hydroxylating, EC 1.14.13.33
   4-Hydroxybenzoate + H+ + NADPH + O2 → H2O + NADP+ + 3,4-Dihydroxybenzoate  (cytosol)

2. Protocatechuate 3 4 dioxygenase, EC 1.13.11.3
   O2 + 3,4-Dihydroxybenzoate → 2 H+ + Cis,cis-Butadiene-1,2,4-tricarboxylate  (cytosol)

3. MUCCY kt, EC 5.5.1.2
   H+ + Cis,cis-Butadiene-1,2,4-tricarboxylate → 4-Carboxymuconolactone  (cytosol)

4. 4CMLCL kt, EC 4.1.1.44
   H+ + 4-Carboxymuconolactone → CO2 + 5-Oxo-4,5-dihydrofuran-2-acetate  (cytosol)

5. 3-oxoadipate enol-lactone hydrolase, EC 3.1.1.24
   H2O + 5-Oxo-4,5-dihydrofuran-2-acetate → H+ + 3-Oxoadipate  (cytosol)
   Genes: WP_012843963.1 or WP_012844996.1

6. 3-oxoadipate CoA-transferase, EC 2.8.3.6
   Succinyl-CoA + 3-Oxoadipate → 3-Oxoadipyl-CoA + Succinate  (cytosol)